Riboflavin metabolism - Larus michahellis (yellow-legged gull)
KEGG pathway lmic00740
Organism: Larus michahellis (yellow-legged gull) (Eukaryotes > Animals > Birds > other Neoaves)
The steps and any description are KEGG's general ones. This genome's genes are matched to them by orthology.
Only part of this genome's gene assignments is listed here.
Class: Metabolism > Metabolism of cofactors and vitamins

[Reactions]
  FMN => FAD. ATP + FMN <=> Diphosphate + FAD (R00161, EC 2.7.7.2). Catalysed by FAD synthetase: FLAD1 (141734481).
  FMN => Riboflavin. FMN + H2O <=> Riboflavin + Orthophosphate (R00548, EC 3.1.3.2). Catalysed by tartrate-resistant acid phosphatase type 5: ACP5 (141734915); lysosomal acid phosphatase: ACP2 (141742363).
  Riboflavin => Reduced riboflavin. Reduced riboflavin + NADP+ <=> Riboflavin + NADPH + H+ (R05707, EC 1.5.1.30). Catalysed by biliverdin reductase / flavin reductase: BLVRB (141737088).
  FAD => FMN. FAD + H2O <=> AMP + FMN (R00160, EC 3.6.1.9). Catalysed by ectonucleotide pyrophosphatase/phosphodiesterase family member 1/3: ENPP1 (141740994), ENPP3 (141740995).
  FAD => FADH2. FAD + NADPH + H+ <=> FADH2 + NADP+ (R09520, EC 1.5.1.30). Catalysed by biliverdin reductase / flavin reductase: BLVRB.
